Organism: Ceratocystis platani. Proteins placed by automatic annotation (unreviewed entries).

Other members. Genes: abnA (CFO_g5591, A0A0F8CMV6), abfA (CFO_g4851, A0A0F8CPV8), abfC (CFO_g92, A0A0F8DP23)

Pathway: L-arabinan degradation (glycan metabolism) in Ceratocystis platani.
